1852367.3 (emmamglass/ProbioticsAndWomensHealth): Lysine biosynthesis
Organism: Ihubacter massiliensis
13 reactions and 33 genes.
The model file names no subsystems; reactions are grouped by the subsystem or pathway that their identifiers have in BiGG, VMH, KEGG or MetaCyc, so a group may be only a fragment of its pathway.
The model names genes by KEGG entries, such as kpf:IX53_07045. These are probably homologs, not this organism's own genes.

1. N-Succinyl-LL-2,6-diaminoheptanedioate amidohydrolase, EC 3.5.1.18
   N-Succinyl-L-2,6-diaminopimelate + H2O <-> Succinate + LL-2,6-Diaminopimelate  (cytosol)
   Genes: kpf:IX53_07045 or cbi:CLJ_B3626 or baus:BAnh1_00450 or amij:EQM06_10810 or pbf:CFX0092_A1854

2. N6-Acetyl-LL-2,6-diaminoheptanedioate amidohydrolase, EC 3.5.1.47
   N-acetyl-LL-2,6-diaminopimelate + H2O <-> LL-2,6-Diaminopimelate + Acetate  (cytosol)
   Genes: roc:HF520_15070

3. DAPE, EC 5.1.1.7
   LL-2,6-Diaminopimelate <-> meso-2,6-Diaminopimelate  (cytosol)
   Genes: fro:AALO17_08780

4. DAP-decarboxylase, EC 4.1.1.20
   meso-2,6-Diaminopimelate + H+ -> CO2 + L-Lysine  (cytosol)
   Genes: caer:CSV91_01285 or erb:A4V01_03705

5. N6-(L-1,3-Dicarboxypropyl)-L-Lysine:Nad+ Oxidoreductase (L-Lysine-Forming), EC 1.5.1.7
   Saccharopine + H2O + NAD <-> L-Lysine + NADH + 2-Oxoglutarate + H+  (cytosol)
   Genes: phx:KGNDJEFE_01636 or dalk:DSCA_50130 or strm:M444_36780 or mgo:AFA91_03875 or csu:CSUB_C1047 or bagr:BA6348_12285 or noy:EXE57_18860

6. 2-Aminoadipic Aminotransferase, EC 2.6.1.39
   L-2-Aminoadipate + 2-Oxoglutarate <-> 2-Oxoadipate + L-Glutamate  (cytosol)
   Genes: clb:Clo1100_2190 or ctm:Cabther_A1999 or eac:EAL2_c09840 or dor:Desor_4581 or psor:RSJ16_02955 or scd:Spica_0930 or aoe:Clos_1183

7. N-Succinyl-L-2,6-Diaminoheptanedioate:2-Oxoglutarate Amino-Transferase, EC 2.6.1.17
   2-Oxoglutarate + N-Succinyl-L-2,6-diaminopimelate <-> N-Succinyl-L-2-amino-6-oxopimelate + L-Glutamate  (cytosol)
   Genes: ciu:G4D55_11745

8. Acetyl-L,L-diaminopimelate aminotransferase, EC 2.6.1.-
   2-Oxoglutarate + N-acetyl-LL-2,6-diaminopimelate <-> L-Glutamate + L-2-Acetamido-6-oxopimelate  (cytosol)

9. Acetyl-CoA:L-2,3,4,5-tetrahydrodipicolinate N2-acetyltransferase, EC 2.3.1.89
   H2O + Acetyl-CoA + tetrahydrodipicolinate <-> L-2-Acetamido-6-oxopimelate + CoA  (cytosol)
   Genes: panc:E2636_10900 or sutk:FG381_00750

10. Udp-N-Acetylmuramoyl-L-Alanyl-D-Glutamate:(L)-Meso-2,6-Diaminoheptanedioate Gamma-Ligase (Adp-Forming), EC 6.3.2.13
   UDP-N-acetylmuramoyl-L-alanyl-D-glutamate + ATP + meso-2,6-Diaminopimelate -> UDP-N-acetylmuramoyl-L-alanyl-D-gamma-glutamyl-meso-2-6-diaminopimelate + ADP + Phosphate + H+  (cytosol)
   Genes: abut:Ami103574_12705

11. UDP-N-acetylmuramoyl-L-alanyl-D-glutamyl-meso-2,6-diaminopimeloyl-D-alanyl-D-alanine synthetase, EC 6.3.2.10, 6.3.2.15
   ATP + Ala-Ala + UDP-N-acetylmuramoyl-L-alanyl-D-gamma-glutamyl-meso-2-6-diaminopimelate <-> ADP + Phosphate + H+ + UDP-N-acetylmuramoyl-L-alanyl-D-glutamyl-6-carboxy-L-lysyl-D-alanyl- D-alanine  (cytosol)
   Genes: halk:CUU95_12670 or hmo:HM1_1592 or slac:SKTS_14590 or abut:Ami103574_12700

12. (S)-2,3,4,5-tetrahydropyridine-2,6-dicarboxylate:NAD(P)+ oxidoreductase, EC 1.3.1.26
   tetrahydrodipicolinate + NAD <-> Dihydrodipicolinate + NADH + H+  (cytosol)
   Genes: amij:EQM06_02025 or csci:HDCHBGLK_00342

13. (S)-2,3,4,5-tetrahydropyridine-2,6-dicarboxylate:NAD(P)+ oxidoreductase, EC 1.3.1.26
   NADP + tetrahydrodipicolinate <-> NADPH + H+ + Dihydrodipicolinate  (cytosol)
   Genes: amij:EQM06_02025 or csci:HDCHBGLK_00342

Genes: kpf:IX53_07045, cbi:CLJ_B3626, baus:BAnh1_00450, amij:EQM06_10810, pbf:CFX0092_A1854, phx:KGNDJEFE_01636, dalk:DSCA_50130, strm:M444_36780, mgo:AFA91_03875, csu:CSUB_C1047, bagr:BA6348_12285, noy:EXE57_18860, amij:EQM06_02025, csci:HDCHBGLK_00342, caer:CSV91_01285, erb:A4V01_03705, panc:E2636_10900, sutk:FG381_00750, abut:Ami103574_12705, clb:Clo1100_2190, ctm:Cabther_A1999, eac:EAL2_c09840, dor:Desor_4581, psor:RSJ16_02955, scd:Spica_0930, aoe:Clos_1183, halk:CUU95_12670, hmo:HM1_1592, slac:SKTS_14590, abut:Ami103574_12700, ciu:G4D55_11745, roc:HF520_15070, fro:AALO17_08780